Pathway: Carbon fixation pathways in prokaryotes - Candidatus Ishikawaella capsulata
KEGG pathway icp00720
Organism: Candidatus Ishikawaella capsulata (Prokaryotes > Bacteria > Enterobacteria > Ishikawella)
Projected from a reference pathway through KEGG orthologs, so not all of it need apply to this organism.
Class: Metabolism > Energy metabolism

## Phosphate acetyltransferase-acetate kinase pathway, acetyl-CoA => acetate (module M00579, complete in this genome)
Step 1: Acetyl-CoA <=> Acetyl phosphate. Acetyl-CoA + Orthophosphate <=> CoA + Acetyl phosphate (R00230, EC 2.3.1.8). Catalysed by phosphate acetyltransferase: pta (ICMP_046).
Step 2: Acetyl phosphate <=> Acetate. ATP + Acetate <=> ADP + Acetyl phosphate (R00315, EC 2.7.2.1). Catalysed by acetate kinase: ackA (ICMP_047).

## Further reactions
  Acetyl-CoA => Malonyl-CoA. ATP + Acetyl-CoA + HCO3- <=> ADP + Orthophosphate + Malonyl-CoA (R00742, EC 6.4.1.2). Catalysed by acetyl-CoA carboxylase, biotin carboxylase subunit: accC (ICMP_191); acetyl-CoA carboxylase carboxyl transferase subunit alpha: accA (ICMP_194); acetyl-CoA carboxylase carboxyl transferase subunit beta: accD (ICMP_042); acetyl-CoA carboxylase biotin carboxyl carrier protein: accB (ICMP_190).
  Succinate <=> Fumarate. Quinone + Succinate <=> Hydroquinone + Fumarate (R02164, EC 1.3.5.1). Catalysed by succinate dehydrogenase flavoprotein subunit: sdhA (ICMP_487); succinate dehydrogenase iron-sulfur subunit: sdhB (ICMP_486); succinate dehydrogenase cytochrome b subunit: sdhC (ICMP_489); succinate dehydrogenase membrane anchor subunit: sdhD (ICMP_488).
  Fumarate <=> (S)-Malate. (S)-Malate <=> Fumarate + H2O (R01082, EC 4.2.1.2). Catalysed by fumarate hydratase, class II: fumC (ICMP_428).
  Oxaloacetate => (S)-Malate. (S)-Malate + NAD+ <=> Oxaloacetate + NADH + H+ (R00342, EC 1.1.1.37). Catalysed by malate dehydrogenase: mdh (ICMP_184).
  Succinate => Succinyl-CoA. ATP + Succinate + CoA <=> ADP + Orthophosphate + Succinyl-CoA (R00405, EC 6.2.1.5). Catalysed by succinyl-CoA synthetase alpha subunit: sucD (ICMP_482); succinyl-CoA synthetase beta subunit: sucC (ICMP_483).
  2-Oxoglutarate => Isocitrate. Isocitrate + NADP+ <=> 2-Oxoglutarate + CO2 + NADPH + H+ (R00267, EC 1.1.1.42). Catalysed by isocitrate dehydrogenase: icd (ICMP_356).
  Isocitrate => cis-Aconitate. Isocitrate <=> cis-Aconitate + H2O (R01900, EC 4.2.1.3). Catalysed by aconitate hydratase A / 2-methylisocitrate dehydratase: acnA (ICMP_088).
  cis-Aconitate => Citrate. Citrate <=> cis-Aconitate + H2O (R01325, EC 4.2.1.3). Catalysed by aconitate hydratase A / 2-methylisocitrate dehydratase: acnA.
  10-Formyltetrahydrofolate => 5,10-Methenyltetrahydrofolate. 5,10-Methenyltetrahydrofolate + H2O <=> 10-Formyltetrahydrofolate + H+ (R01655, EC 3.5.4.9). Catalysed by methylenetetrahydrofolate dehydrogenase (NADP+) / methenyltetrahydrofolate cyclohydrolase: folD (ICMP_231).
  5,10-Methenyltetrahydrofolate => 5,10-Methylenetetrahydrofolate. 5,10-Methylenetetrahydrofolate + NADP+ <=> 5,10-Methenyltetrahydrofolate + NADPH (R01220, EC 1.5.1.5). Catalysed by methylenetetrahydrofolate dehydrogenase (NADP+) / methenyltetrahydrofolate cyclohydrolase: folD.
  5,10-Methylenetetrahydrofolate => 5-Methyltetrahydrofolate. 5-Methyltetrahydrofolate + NAD+ <=> 5,10-Methylenetetrahydrofolate + NADH + H+ (R07168, EC 1.5.1.54). Catalysed by methylenetetrahydrofolate reductase (NADH): metF (ICMP_598).

## Modules complete in this genome
  Phosphate acetyltransferase-acetate kinase pathway, acetyl-CoA => acetate (M00579)
